Novobiocin biosynthesis - Paludisphaera borealis
KEGG pathway pbor00401
Organism: Paludisphaera borealis (Prokaryotes > Bacteria > Planctomycetota > Paludisphaera)
Genes are placed on KEGG's reference pathway by orthology. The organism may not use every step.
Class: Metabolism > Biosynthesis of other secondary metabolites

[Reactions]
* L-Tyrosine <=> 3-(4-Hydroxyphenyl)pyruvate. L-Tyrosine + 2-Oxoglutarate <=> 3-(4-Hydroxyphenyl)pyruvate + L-Glutamate (R00734, EC 2.6.1.1, 2.6.1.9). Catalysed by aspartate aminotransferase: BSF38_05068; histidinol-phosphate aminotransferase: hisC_2 (BSF38_05474).
